AMP biosynthesis via salvage pathway in Tetzosporium hominis

Class: Purine metabolism. Proteins placed by automatic annotation (unreviewed entries).

Sub-pathway: AMP from ADP
Step 1 of 1: adenylate kinase (EC 2.7.4.3). Genes: adk (CF394_05265, A0A264W4K9)
  AMP + ATP = 2 ADP [RHEA:12973]

Sub-pathway: AMP from adenine
Step 1 of 1: adenine phosphoribosyltransferase (EC 2.4.2.7). Genes: apt (CF394_13200, A0A264W0I0)
  AMP + diphosphate = 5-phospho-alpha-D-ribose 1-diphosphate + adenine [RHEA:16609]
